Protein homeostasis > ubiquitin-proteasome system > ubiquitin-fold protein conjugation > SUMO conjugation (sumoylation) > SUMO activating E1 heterodimer
Carpinus fangiana, MapMan bin assignment (PLAZA 5.0)

Identifier: 19.2.2.2.2
Parent bin: Protein homeostasis > ubiquitin-proteasome system > ubiquitin-fold protein conjugation > SUMO conjugation (sumoylation)
Child terms with annotated genes: Protein homeostasis > ubiquitin-proteasome system > ubiquitin-fold protein conjugation > SUMO conjugation (sumoylation) > SUMO activating E1 heterodimer > large component SAE2 (2)

Protein homeostasis > ubiquitin-proteasome system > ubiquitin-fold protein conjugation > SUMO conjugation (sumoylation) > SUMO activating E1 heterodimer > large component SAE2 (2):
- Cfa005060
- Cfa025508
